Pathway: Carbon fixation in photosynthetic organisms - Gloeobacter kilaueensis
KEGG pathway glj00710
Organism: Gloeobacter kilaueensis (Prokaryotes > Bacteria > Cyanobacteriota > Gloeobacter)
Genes are placed on KEGG's reference pathway by orthology. The organism may not use every step.
Class: Metabolism > Energy metabolism

Reductive pentose phosphate cycle (Calvin cycle) (module M00165, complete in this genome)
1) CO2 + D-Ribulose 1,5-bisphosphate => 3-Phospho-D-glycerate. D-Ribulose 1,5-bisphosphate + CO2 + H2O <=> 2 3-Phospho-D-glycerate (R00024, EC 4.1.1.39). Catalysed by ribulose-bisphosphate carboxylase large chain: rbcL (GKIL_0669); ribulose-bisphosphate carboxylase small chain: rbcS (GKIL_0667).
2) 3-Phospho-D-glycerate => 3-Phospho-D-glyceroyl phosphate. ATP + 3-Phospho-D-glycerate <=> ADP + 3-Phospho-D-glyceroyl phosphate (R01512, EC 2.7.2.3). Catalysed by phosphoglycerate kinase: pgk (GKIL_3570).
3) 3-Phospho-D-glyceroyl phosphate => D-Glyceraldehyde 3-phosphate. D-Glyceraldehyde 3-phosphate + Orthophosphate + NAD+ <=> 3-Phospho-D-glyceroyl phosphate + NADH + H+ (R01061, EC 1.2.1.12, 1.2.1.59). Catalysed by glyceraldehyde 3-phosphate dehydrogenase (phosphorylating): gapA (GKIL_0996); glyceraldehyde-3-phosphate dehydrogenase (NAD(P)+) (phosphorylating): gap2 (GKIL_1218). Alternatively: D-Glyceraldehyde 3-phosphate + Orthophosphate + NADP+ <=> 3-Phospho-D-glyceroyl phosphate + NADPH + H+ (R01063, EC 1.2.1.59). Catalysed by glyceraldehyde-3-phosphate dehydrogenase (NAD(P)+) (phosphorylating): gap2.
4) D-Glyceraldehyde 3-phosphate <=> Glycerone phosphate (R01015, EC 5.3.1.1). Catalysed by triosephosphate isomerase (TIM): tpiA (GKIL_3960).
5) D-Glyceraldehyde 3-phosphate + Glycerone phosphate => D-Fructose 1,6-bisphosphate. D-Fructose 1,6-bisphosphate <=> Glycerone phosphate + D-Glyceraldehyde 3-phosphate (R01068, EC 4.1.2.13). Catalysed by fructose-bisphosphate aldolase, class I: fbaB (GKIL_1028); fructose-bisphosphate aldolase, class II: fbaA (GKIL_2128); fructose-bisphosphate aldolase, class I: fbaB (GKIL_4242).
6) D-Fructose 1,6-bisphosphate => D-Fructose 6-phosphate. D-Fructose 1,6-bisphosphate + H2O <=> D-Fructose 6-phosphate + Orthophosphate (R00762, EC 3.1.3.11). Catalysed by fructose-1,6-bisphosphatase I: fbp (GKIL_3444); fructose-1,6-bisphosphatase II / sedoheptulose-1,7-bisphosphatase: glpX (GKIL_2166).
7) D-Fructose 6-phosphate + D-Glyceraldehyde 3-phosphate <=> D-Erythrose 4-phosphate + D-Xylulose 5-phosphate (R01067, EC 2.2.1.1). Catalysed by transketolase: tktA (GKIL_0015).
8) D-Erythrose 4-phosphate + Glycerone phosphate => Sedoheptulose 1,7-bisphosphate. Sedoheptulose 1,7-bisphosphate <=> Glycerone phosphate + D-Erythrose 4-phosphate (R01829, EC 4.1.2.13). Catalysed by fructose-bisphosphate aldolase, class I: fbaB; fructose-bisphosphate aldolase, class II: fbaA; fructose-bisphosphate aldolase, class I: fbaB.
9) From the product of step 7: D-Erythrose 4-phosphate + D-Fructose 6-phosphate => Sedoheptulose 7-phosphate + D-Glyceraldehyde 3-phosphate. Sedoheptulose 7-phosphate + D-Glyceraldehyde 3-phosphate <=> D-Erythrose 4-phosphate + D-Fructose 6-phosphate (R08575, EC 2.2.1.2). Catalysed by transaldolase: talA (GKIL_0362); transaldolase / glucose-6-phosphate isomerase: talA (GKIL_4246).
10) From the product of step 8: Sedoheptulose 1,7-bisphosphate => Sedoheptulose 7-phosphate. Sedoheptulose 1,7-bisphosphate + H2O <=> Sedoheptulose 7-phosphate + Orthophosphate (R01845, EC 3.1.3.11, 3.1.3.37). Catalysed by fructose-1,6-bisphosphatase II / sedoheptulose-1,7-bisphosphatase: glpX.
11) Sedoheptulose 7-phosphate + D-Glyceraldehyde 3-phosphate <=> D-Ribose 5-phosphate + D-Xylulose 5-phosphate (R01641, EC 2.2.1.1). Catalysed by transketolase: tktA.
12) D-Ribose 5-phosphate <=> D-Ribulose 5-phosphate (R01056, EC 5.3.1.6). Catalysed by ribose 5-phosphate isomerase A: rpiA (GKIL_4239); ribose 5-phosphate isomerase B: rpiB (GKIL_0503), rpiB (GKIL_2366).
13) From the product of step 11: D-Xylulose 5-phosphate => D-Ribulose 5-phosphate. D-Ribulose 5-phosphate <=> D-Xylulose 5-phosphate (R01529, EC 5.1.3.1). Catalysed by ribulose-phosphate 3-epimerase: rpe (GKIL_1322), rpe (GKIL_4240).
14) D-Ribulose 5-phosphate => D-Ribulose 1,5-bisphosphate. ATP + D-Ribulose 5-phosphate <=> ADP + D-Ribulose 1,5-bisphosphate (R01523, EC 2.7.1.19). Catalysed by phosphoribulokinase: prkB (GKIL_0014), udk (GKIL_1445).

Further reactions
  Phosphoenolpyruvate => Oxaloacetate. Orthophosphate + Oxaloacetate <=> H2O + Phosphoenolpyruvate + CO2 (R00345, EC 4.1.1.31). Catalysed by phosphoenolpyruvate carboxylase: ppc (GKIL_1557).

Modules complete in this genome
  Reductive pentose phosphate cycle (Calvin cycle) (M00165)
